Pathway: C5-Branched dibasic acid metabolism - Methanoculleus submarinus
KEGG pathway msum00660
Organism: Methanoculleus submarinus (Prokaryotes > Archaea > Methanobacteriota > Methanoculleus)
Derived from the reference map by orthology, which does not show that the pathway is active here.
Class: Metabolism > Carbohydrate metabolism

Isoleucine biosynthesis, pyruvate => 2-oxobutanoate (module M00535, complete in this genome):
1. Pyruvate => (R)-2-Methylmalate. Acetyl-CoA + Pyruvate + H2O <=> (R)-2-Methylmalate + CoA (R07399, EC 2.3.3.21). Catalysed by (R)-citramalate synthase: OH143_12070.
2. (R)-2-Methylmalate <=> 2-Methylmaleate. (R)-2-Methylmalate <=> 2-Methylmaleate + H2O (R03896, EC 4.2.1.35). Catalysed by 3-isopropylmalate/(R)-2-methylmalate dehydratase large subunit: OH143_04005; 3-isopropylmalate/(R)-2-methylmalate dehydratase small subunit: OH143_04000.
3. 2-Methylmaleate <=> D-erythro-3-Methylmalate. 2-Methylmaleate + H2O <=> D-erythro-3-Methylmalate (R03898, EC 4.2.1.35). Catalysed by 3-isopropylmalate/(R)-2-methylmalate dehydratase large subunit: OH143_04005; 3-isopropylmalate/(R)-2-methylmalate dehydratase small subunit: OH143_04000.
4. D-erythro-3-Methylmalate <=> 2-Oxobutanoate. 2-Oxobutanoate + CO2 + NADH + H+ <=> D-erythro-3-Methylmalate + NAD+ (R00994, EC 1.1.1.85). Catalysed by 3-isopropylmalate dehydrogenase: OH143_03995.

Further reactions:
* Pyruvate => (S)-2-Acetolactate. (S)-2-Acetolactate + CO2 <=> 2 Pyruvate (R00226, EC 2.2.1.6). Catalysed by acetolactate synthase I/II/III large subunit: ilvB (OH143_12075); acetolactate synthase I/III small subunit: ilvN (OH143_12080).
* (S)-2-Acetolactate => (R)-Acetoin. (S)-2-Acetolactate <=> (R)-Acetoin + CO2 (R02948, EC 4.1.1.5). Catalysed by acetolactate decarboxylase: budA (OH143_10840).
* Itaconate <=> Itaconyl-CoA. ATP + Itaconate + CoA <=> ADP + Orthophosphate + Itaconyl-CoA (R02404, EC 6.2.1.5). Catalysed by succinyl-CoA synthetase alpha subunit: sucD (OH143_10915); succinyl-CoA synthetase beta subunit: OH143_10920.

Modules complete in this genome:
* Isoleucine biosynthesis, pyruvate => 2-oxobutanoate (M00535)
